Peptide metabolism in Bacillus cereus FORC 005
Subsystem of AGORA2 Bacillus cereus FORC 005, a genome-scale metabolic model of Bacillus cereus FORC 005, version 2.01. It holds 18 reactions and 7 genes.

1. Hydrolysis of L-alanyl-L-aspartate (ALAASP1c), EC 3.4.11.23
   L-alanyl-L-aspartate + Water <=> L-alanine + L-aspartate  (cytosol)
   Genes: (Bacillus_cereus_FORC_005__.RAST.CDS.131 or Bacillus_cereus_FORC_005__.RAST.CDS.5299 or Bacillus_cereus_FORC_005__.RAST.CDS.1517) or Bacillus_cereus_FORC_005__.RAST.CDS.4877 or (Bacillus_cereus_FORC_005__.RAST.CDS.4171 or Bacillus_cereus_FORC_005__.RAST.CDS.3843) or Bacillus_cereus_FORC_005__.RAST.CDS.2395

2. Hydrolysis of L-alanyl-L-glutamine (ALAGLN1c), EC 3.4.11.23
   L-alanyl-L-glutamine + Water <=> L-alanine + L-glutamine  (cytosol)
   Genes: (Bacillus_cereus_FORC_005__.RAST.CDS.1517 or Bacillus_cereus_FORC_005__.RAST.CDS.5299 or Bacillus_cereus_FORC_005__.RAST.CDS.131) or Bacillus_cereus_FORC_005__.RAST.CDS.4877 or (Bacillus_cereus_FORC_005__.RAST.CDS.3843 or Bacillus_cereus_FORC_005__.RAST.CDS.4171) or Bacillus_cereus_FORC_005__.RAST.CDS.2395

3. Hydrolysis of L-alanyl-L-glutamate (ALAGLU1c), EC 3.4.11.23
   L-alanyl-L-glutamate + Water <=> L-alanine + L-glutamate  (cytosol)
   Genes: (Bacillus_cereus_FORC_005__.RAST.CDS.1517 or Bacillus_cereus_FORC_005__.RAST.CDS.5299 or Bacillus_cereus_FORC_005__.RAST.CDS.131) or Bacillus_cereus_FORC_005__.RAST.CDS.4877 or (Bacillus_cereus_FORC_005__.RAST.CDS.4171 or Bacillus_cereus_FORC_005__.RAST.CDS.3843) or Bacillus_cereus_FORC_005__.RAST.CDS.2395

4. Hydrolysis of L-alanylglycine (ALAGLY1c), EC 3.4.11.23
   L-alanylglycine + Water <=> L-alanine + Glycine  (cytosol)
   Genes: (Bacillus_cereus_FORC_005__.RAST.CDS.131 or Bacillus_cereus_FORC_005__.RAST.CDS.5299 or Bacillus_cereus_FORC_005__.RAST.CDS.1517) or Bacillus_cereus_FORC_005__.RAST.CDS.4877 or (Bacillus_cereus_FORC_005__.RAST.CDS.4171 or Bacillus_cereus_FORC_005__.RAST.CDS.3843) or Bacillus_cereus_FORC_005__.RAST.CDS.2395

5. Hydrolysis of L-alanyl-L-histidine (ALAHIS1c), EC 3.4.11.23
   L-alanyl-L-histidine + Water <=> L-alanine + L-histidine  (cytosol)
   Genes: (Bacillus_cereus_FORC_005__.RAST.CDS.1517 or Bacillus_cereus_FORC_005__.RAST.CDS.5299 or Bacillus_cereus_FORC_005__.RAST.CDS.131) or Bacillus_cereus_FORC_005__.RAST.CDS.4877 or (Bacillus_cereus_FORC_005__.RAST.CDS.4171 or Bacillus_cereus_FORC_005__.RAST.CDS.3843) or Bacillus_cereus_FORC_005__.RAST.CDS.2395

6. Hydrolysis of L-alanyl-L-leucine (ALALEU1c), EC 3.4.11.23
   L-alanyl-L-leucine + Water <=> L-alanine + L-leucine  (cytosol)
   Genes: (Bacillus_cereus_FORC_005__.RAST.CDS.1517 or Bacillus_cereus_FORC_005__.RAST.CDS.5299 or Bacillus_cereus_FORC_005__.RAST.CDS.131) or Bacillus_cereus_FORC_005__.RAST.CDS.4877 or (Bacillus_cereus_FORC_005__.RAST.CDS.4171 or Bacillus_cereus_FORC_005__.RAST.CDS.3843) or Bacillus_cereus_FORC_005__.RAST.CDS.2395

7. Hydrolysis of L-alanyl-L-threonine (ALATHR1c), EC 3.4.11.23
   L-alanyl-L-threonine + Water <=> L-alanine + L-threonine  (cytosol)
   Genes: (Bacillus_cereus_FORC_005__.RAST.CDS.131 or Bacillus_cereus_FORC_005__.RAST.CDS.5299 or Bacillus_cereus_FORC_005__.RAST.CDS.1517) or Bacillus_cereus_FORC_005__.RAST.CDS.4877 or (Bacillus_cereus_FORC_005__.RAST.CDS.4171 or Bacillus_cereus_FORC_005__.RAST.CDS.3843) or Bacillus_cereus_FORC_005__.RAST.CDS.2395

8. Hydrolysis of L-methionyl-L-alanine (METALA1c), EC 3.4.11.23
   Water + L-methionyl-L-alanine <=> L-alanine + L-methionine  (cytosol)
   Genes: (Bacillus_cereus_FORC_005__.RAST.CDS.1517 or Bacillus_cereus_FORC_005__.RAST.CDS.5299 or Bacillus_cereus_FORC_005__.RAST.CDS.131) or Bacillus_cereus_FORC_005__.RAST.CDS.4877 or (Bacillus_cereus_FORC_005__.RAST.CDS.3843 or Bacillus_cereus_FORC_005__.RAST.CDS.4171) or Bacillus_cereus_FORC_005__.RAST.CDS.2395

9. Hydrolysis of Glycyl-L-methionine (GLYMET1c), EC 3.4.11.23
   Glycyl-L-methionine + Water <=> Glycine + L-methionine  (cytosol)
   Genes: (Bacillus_cereus_FORC_005__.RAST.CDS.1517 or Bacillus_cereus_FORC_005__.RAST.CDS.5299 or Bacillus_cereus_FORC_005__.RAST.CDS.131) or Bacillus_cereus_FORC_005__.RAST.CDS.4877 or (Bacillus_cereus_FORC_005__.RAST.CDS.4171 or Bacillus_cereus_FORC_005__.RAST.CDS.3843) or Bacillus_cereus_FORC_005__.RAST.CDS.2395

10. Hydrolysis of Glycyl-L-asparagine (GLYASN1c), EC 3.4.11.23
   Glycyl-L-asparagine + Water <=> L-asparagine + Glycine  (cytosol)
   Genes: (Bacillus_cereus_FORC_005__.RAST.CDS.131 or Bacillus_cereus_FORC_005__.RAST.CDS.5299 or Bacillus_cereus_FORC_005__.RAST.CDS.1517) or Bacillus_cereus_FORC_005__.RAST.CDS.4877 or (Bacillus_cereus_FORC_005__.RAST.CDS.4171 or Bacillus_cereus_FORC_005__.RAST.CDS.3843) or Bacillus_cereus_FORC_005__.RAST.CDS.2395

11. Hydrolysis of Glycyl-L-aspartate (GLYASP1c), EC 3.4.11.23
   Glycyl-L-aspartate + Water <=> L-aspartate + Glycine  (cytosol)
   Genes: (Bacillus_cereus_FORC_005__.RAST.CDS.5299 or Bacillus_cereus_FORC_005__.RAST.CDS.131 or Bacillus_cereus_FORC_005__.RAST.CDS.1517) or Bacillus_cereus_FORC_005__.RAST.CDS.4877 or (Bacillus_cereus_FORC_005__.RAST.CDS.4171 or Bacillus_cereus_FORC_005__.RAST.CDS.3843) or Bacillus_cereus_FORC_005__.RAST.CDS.2395

12. Hydrolysis of Glycyl-L-glutamine (GLYGLN1c), EC 3.4.11.23
   Glycyl-L-glutamine + Water <=> L-glutamine + Glycine  (cytosol)
   Genes: (Bacillus_cereus_FORC_005__.RAST.CDS.1517 or Bacillus_cereus_FORC_005__.RAST.CDS.5299 or Bacillus_cereus_FORC_005__.RAST.CDS.131) or Bacillus_cereus_FORC_005__.RAST.CDS.4877 or (Bacillus_cereus_FORC_005__.RAST.CDS.4171 or Bacillus_cereus_FORC_005__.RAST.CDS.3843) or Bacillus_cereus_FORC_005__.RAST.CDS.2395

13. Hydrolysis of Glycyl-L-glutamate (GLYGLU1c), EC 3.4.11.23
   Glycyl-L-glutamate + Water <=> L-glutamate + Glycine  (cytosol)
   Genes: (Bacillus_cereus_FORC_005__.RAST.CDS.1517 or Bacillus_cereus_FORC_005__.RAST.CDS.131 or Bacillus_cereus_FORC_005__.RAST.CDS.5299) or Bacillus_cereus_FORC_005__.RAST.CDS.4877 or (Bacillus_cereus_FORC_005__.RAST.CDS.3843 or Bacillus_cereus_FORC_005__.RAST.CDS.4171) or Bacillus_cereus_FORC_005__.RAST.CDS.2395

14. Hydrolysis of Glycylleucine (GLYLEUHYDROc), EC 3.4.11.2
   Glycylleucine + Water <=> Glycine + L-leucine  (cytosol)
   Genes: (Bacillus_cereus_FORC_005__.RAST.CDS.1517 or Bacillus_cereus_FORC_005__.RAST.CDS.5299 or Bacillus_cereus_FORC_005__.RAST.CDS.131) or Bacillus_cereus_FORC_005__.RAST.CDS.4877 or (Bacillus_cereus_FORC_005__.RAST.CDS.3843 or Bacillus_cereus_FORC_005__.RAST.CDS.4171) or Bacillus_cereus_FORC_005__.RAST.CDS.2395

15. Hydrolysis of Glycylphenylalanine (GLYPHEHYc), EC 3.4.11.2
   Glycylphenylalanine + Water <=> Glycine + L-phenylalanine  (cytosol)
   Genes: (Bacillus_cereus_FORC_005__.RAST.CDS.1517 or Bacillus_cereus_FORC_005__.RAST.CDS.131 or Bacillus_cereus_FORC_005__.RAST.CDS.5299) or Bacillus_cereus_FORC_005__.RAST.CDS.4877 or (Bacillus_cereus_FORC_005__.RAST.CDS.3843 or Bacillus_cereus_FORC_005__.RAST.CDS.4171) or Bacillus_cereus_FORC_005__.RAST.CDS.2395

16. Hydrolysis of Prolylglycine (GLYPROPRO1c), EC 3.4.13.18
   Glycylproline + Water <=> Glycine + L-proline  (cytosol)
   Genes: (Bacillus_cereus_FORC_005__.RAST.CDS.1517 or Bacillus_cereus_FORC_005__.RAST.CDS.5299 or Bacillus_cereus_FORC_005__.RAST.CDS.131) or Bacillus_cereus_FORC_005__.RAST.CDS.4877 or (Bacillus_cereus_FORC_005__.RAST.CDS.4171 or Bacillus_cereus_FORC_005__.RAST.CDS.3843) or Bacillus_cereus_FORC_005__.RAST.CDS.2395

17. Hydrolysis of Glycyl-L-tyrosine (GLYTYR1c), EC 3.4.11.23
   Glycyl-L-tyrosine + Water <=> Glycine + L-tyrosine  (cytosol)
   Genes: (Bacillus_cereus_FORC_005__.RAST.CDS.131 or Bacillus_cereus_FORC_005__.RAST.CDS.5299 or Bacillus_cereus_FORC_005__.RAST.CDS.1517) or Bacillus_cereus_FORC_005__.RAST.CDS.4877 or (Bacillus_cereus_FORC_005__.RAST.CDS.4171 or Bacillus_cereus_FORC_005__.RAST.CDS.3843) or Bacillus_cereus_FORC_005__.RAST.CDS.2395

18. Gly-Cys aminopeptidase (AMPTASEGC)
   Gly-Cys + Water => L-cysteine + Glycine  (cytosol)
   Genes: (Bacillus_cereus_FORC_005__.RAST.CDS.5299 or Bacillus_cereus_FORC_005__.RAST.CDS.131 or Bacillus_cereus_FORC_005__.RAST.CDS.1517) or Bacillus_cereus_FORC_005__.RAST.CDS.4877 or (Bacillus_cereus_FORC_005__.RAST.CDS.4171 or Bacillus_cereus_FORC_005__.RAST.CDS.3843) or Bacillus_cereus_FORC_005__.RAST.CDS.2395

Genes: Bacillus_cereus_FORC_005__.RAST.CDS.131, Bacillus_cereus_FORC_005__.RAST.CDS.5299, Bacillus_cereus_FORC_005__.RAST.CDS.1517, Bacillus_cereus_FORC_005__.RAST.CDS.4877, Bacillus_cereus_FORC_005__.RAST.CDS.4171, Bacillus_cereus_FORC_005__.RAST.CDS.3843, Bacillus_cereus_FORC_005__.RAST.CDS.2395